Pathway: Glutathione metabolism - Azospirillum thiophilum
KEGG pathway ati00480
Organism: Azospirillum thiophilum (Prokaryotes > Bacteria > Alphaproteobacteria > Azospirillum)
Genes are placed on KEGG's reference pathway by orthology. The organism may not use every step.
Class: Metabolism > Metabolism of other amino acids

Glutathione biosynthesis, glutamate => glutathione (module M00118, complete in this genome)
(1) L-Glutamate => gamma-L-Glutamyl-L-cysteine. ATP + L-Glutamate + L-Cysteine <=> ADP + Orthophosphate + gamma-L-Glutamyl-L-cysteine (R00894, EC 6.3.2.2). Catalysed by glutamate---cysteine ligase: AL072_00535; glutamate---cysteine ligase / carboxylate-amine ligase: AL072_01345.
(2) gamma-L-Glutamyl-L-cysteine => Glutathione. ATP + gamma-L-Glutamyl-L-cysteine + Glycine <=> ADP + Orthophosphate + Glutathione (R00497, EC 6.3.2.3). Catalysed by glutathione synthase: AL072_04970.

Further reactions
* 5-Oxoproline => L-Glutamate. ATP + 5-Oxoproline + 2 H2O <=> ADP + Orthophosphate + L-Glutamate (R00251, EC 3.5.2.9). Catalysed by 5-oxoprolinase (ATP-hydrolysing): AL072_08600; 5-oxoprolinase (ATP-hydrolysing) subunit A: AL072_14505, AL072_22030.
* NADPH + Glutathione disulfide => NADP+ + Glutathione. 2 Glutathione + NADP+ <=> Glutathione disulfide + NADPH + H+ (R00115, EC 1.8.1.7). Catalysed by glutathione reductase (NADPH): AL072_21345.
* Glutathione => Glutathione disulfide. Hydrogen peroxide + 2 Glutathione <=> Glutathione disulfide + 2 H2O (R00274, EC 1.11.1.9). Catalysed by glutathione peroxidase: AL072_05030.
* Glutathione => Cys-Gly + L-Glutamate. Glutathione + H2O <=> Cys-Gly + L-Glutamate (R00494, EC 3.4.19.13). Catalysed by gamma-glutamyltranspeptidase / glutathione hydrolase: AL072_07095, ggt (AL072_24120).
* Cys-Gly => Glycine + L-Cysteine. Cys-Gly + H2O <=> L-Cysteine + Glycine (R00899, EC 3.4.11.1, 3.4.11.2). Catalysed by leucyl aminopeptidase: AL072_00040, AL072_03555; aminopeptidase N: pepN (AL072_22500).
* Glutathione + L-Amino acid => (5-L-Glutamyl)-L-amino acid + Cys-Gly. Glutathione + L-Amino acid <=> Cys-Gly + (5-L-Glutamyl)-L-amino acid (R01262, EC 2.3.2.2). Catalysed by gamma-glutamyltranspeptidase / glutathione hydrolase: AL072_07095, ggt.
* RX + Glutathione => R-S-Glutathione. RX + Glutathione <=> Halide + R-S-Glutathione (R03522, EC 2.5.1.18). Catalysed by glutathione S-transferase: AL072_03560, AL072_05910, AL072_06470, AL072_10210, AL072_18390, AL072_21485, AL072_23230, AL072_28215.
* R-S-Glutathione => R-S-Cysteinylglycine + L-Glutamate. R-S-Glutathione + H2O <=> R-S-Cysteinylglycine + L-Glutamate (R03916, EC 2.3.2.2). Catalysed by gamma-glutamyltranspeptidase / glutathione hydrolase: AL072_07095, ggt.
* R-S-Cysteinylglycine => S-Substituted L-cysteine + Glycine. R-S-Cysteinylglycine + H2O <=> S-Substituted L-cysteine + Glycine (R04951, EC 3.4.11.1, 3.4.11.2). Catalysed by leucyl aminopeptidase: AL072_00040, AL072_03555; aminopeptidase N: pepN.
* Glutathione <=> Cys-Gly + 5-Oxoproline (R11861, EC 4.3.2.7). Catalysed by glutathione-specific gamma-glutamylcyclotransferase: AL072_00015.
* Glutathione => Glutathione disulfide. 2 Glutathione + ROOH <=> Glutathione disulfide + H2O + ROH (R12578, EC 1.11.1.27). Catalysed by glutaredoxin/glutathione-dependent peroxiredoxin: AL072_12355.
* NADP+ => NADPH. Isocitrate + NADP+ <=> 2-Oxoglutarate + CO2 + NADPH + H+ (R00267, EC 1.1.1.42). Catalysed by isocitrate dehydrogenase: AL072_11325, AL072_11360.
* NADP+ => NADPH. beta-D-Glucose 6-phosphate + NADP+ <=> D-Glucono-1,5-lactone 6-phosphate + NADPH + H+ (R02736, EC 1.1.1.363, 1.1.1.49). Catalysed by glucose-6-phosphate 1-dehydrogenase: AL072_14165.
* L-Ornithine => Putrescine. L-Ornithine <=> Putrescine + CO2 (R00670, EC 4.1.1.17). Catalysed by ornithine decarboxylase: AL072_01275, AL072_11890, AL072_17465.

Modules complete in this genome
* Glutathione biosynthesis, glutamate => glutathione (M00118)
